Organism: Stutzerimonas degradans. Proteins placed by automatic annotation (unreviewed entries).

Sub-pathway: glutathione from L-cysteine and L-glutamate
Step 1 of 2: glutamate--cysteine ligase (EC 6.3.2.2). Genes: gshA (CXK95_06465, A0A8E2QEH3)
  L-cysteine + L-glutamate + ATP = gamma-L-glutamyl-L-cysteine + ADP + phosphate + H(+) [RHEA:13285]
Step 2 of 2: glutathione synthase (EC 6.3.2.3). Genes: gshB (CXK95_14585, A0A8E2QBL9)
  gamma-L-glutamyl-L-cysteine + glycine + ATP = glutathione + ADP + phosphate + H(+) [RHEA:13557]

Pathway: glutathione biosynthesis (sulfur metabolism) in Stutzerimonas degradans.
